Vitamin B6 metabolism - Shewanella aegiceratis
KEGG pathway saeg00750
Organism: Shewanella aegiceratis (Prokaryotes > Bacteria > other Gammaproteobacteria > Shewanella)
The steps and any description are KEGG's general ones. This genome's genes are matched to them by orthology.
Class: Metabolism > Metabolism of cofactors and vitamins

Pyridoxal phosphate biosynthesis, erythrose-4P => pyridoxal-P (module M00124, complete in this genome)
Step 1: D-Erythrose 4-phosphate <=> 4-Phospho-D-erythronate. D-Erythrose 4-phosphate + NAD+ + H2O <=> 4-Phospho-D-erythronate + NADH + H+ (R01825, EC 1.2.1.72). Catalysed by D-erythrose 4-phosphate dehydrogenase: epd (K0H80_03820).
Step 2: 4-Phospho-D-erythronate <=> 2-Oxo-3-hydroxy-4-phosphobutanoate. 4-Phospho-D-erythronate + NAD+ <=> 2-Oxo-3-hydroxy-4-phosphobutanoate + NADH + H+ (R04210, EC 1.1.1.290). Catalysed by erythronate-4-phosphate dehydrogenase: K0H80_11775.
Step 3: 2-Oxo-3-hydroxy-4-phosphobutanoate <=> O-Phospho-4-hydroxy-L-threonine. O-Phospho-4-hydroxy-L-threonine + 2-Oxoglutarate <=> 2-Oxo-3-hydroxy-4-phosphobutanoate + L-Glutamate (R05085, EC 2.6.1.52). Catalysed by phosphoserine aminotransferase: serC (K0H80_09915).
Step 4: O-Phospho-4-hydroxy-L-threonine => 2-Amino-3-oxo-4-phosphonooxybutyrate. O-Phospho-4-hydroxy-L-threonine + NAD+ <=> 2-Amino-3-oxo-4-phosphonooxybutyrate + NADH + H+ (R05681, EC 1.1.1.262). Catalysed by 4-hydroxythreonine-4-phosphate dehydrogenase: pdxA (K0H80_04455).
Step 5: 2-Amino-3-oxo-4-phosphonooxybutyrate => 3-Amino-2-oxopropyl phosphate. 2-Amino-3-oxo-4-phosphonooxybutyrate <=> 3-Amino-2-oxopropyl phosphate + CO2 (R07406, EC 1.1.1.262). Catalysed by 4-hydroxythreonine-4-phosphate dehydrogenase: pdxA.
Step 6: 3-Amino-2-oxopropyl phosphate => Pyridoxine phosphate. 3-Amino-2-oxopropyl phosphate + 1-Deoxy-D-xylulose 5-phosphate <=> Pyridoxine phosphate + Orthophosphate + 2 H2O (R05838, EC 2.6.99.2). Catalysed by pyridoxine 5-phosphate synthase: pdxJ (K0H80_05260).
Step 7: Pyridoxine phosphate => Pyridoxal phosphate. Pyridoxine phosphate + Oxygen <=> Hydrogen peroxide + Pyridoxal phosphate (R00278, EC 1.4.3.5). Catalysed by pyridoxamine 5'-phosphate oxidase: pdxH (K0H80_08260).

Further reactions
- O-Phospho-4-hydroxy-L-threonine => 4-Hydroxy-L-threonine. O-Phospho-4-hydroxy-L-threonine + H2O <=> 4-Hydroxy-L-threonine + Orthophosphate (R05086, EC 4.2.3.1). Catalysed by threonine synthase: thrC (K0H80_05380).
- Pyridoxine <=> Pyridoxal. Pyridoxine + Oxygen <=> Pyridoxal + Hydrogen peroxide (R01711, EC 1.4.3.5). Catalysed by pyridoxamine 5'-phosphate oxidase: pdxH.
- Pyridoxamine phosphate => Pyridoxal phosphate. Pyridoxamine phosphate + H2O + Oxygen <=> Pyridoxal phosphate + Ammonia + Hydrogen peroxide (R00277, EC 1.4.3.5). Catalysed by pyridoxamine 5'-phosphate oxidase: pdxH.
- Pyridoxamine <=> Pyridoxal. Pyridoxamine + H2O + Oxygen <=> Pyridoxal + Ammonia + Hydrogen peroxide (R01710, EC 1.4.3.5). Catalysed by pyridoxamine 5'-phosphate oxidase: pdxH.

Modules complete in this genome
- Pyridoxal phosphate biosynthesis, erythrose-4P => pyridoxal-P (M00124)
